Pathway: Novobiocin biosynthesis - Pseudorhizobium flavum
KEGG pathway rfv00401
Organism: Pseudorhizobium flavum (Prokaryotes > Bacteria > Alphaproteobacteria > Pseudorhizobium)
Derived from the reference map by orthology, which does not show that the pathway is active here.
Only part of this genome's gene assignments is listed here.
Class: Metabolism > Biosynthesis of other secondary metabolites

## Reactions
* L-Tyrosine <=> 3-(4-Hydroxyphenyl)pyruvate. L-Tyrosine + 2-Oxoglutarate <=> 3-(4-Hydroxyphenyl)pyruvate + L-Glutamate (R00734, EC 2.6.1.1, 2.6.1.9). Catalysed by aspartate aminotransferase: RFYW14_02344; histidinol-phosphate aminotransferase: RFYW14_01152, RFYW14_03323.
* Prephenate => 3-(4-Hydroxyphenyl)pyruvate. Prephenate + NAD+ <=> 3-(4-Hydroxyphenyl)pyruvate + CO2 + NADH + H+ (R01728, EC 1.3.1.12). Catalysed by cyclohexadieny/prephenate dehydrogenase: RFYW14_03322.
